Pyridoxal phosphate biosynthesis in Campylobacter jejuni sub jejuni NCTC 11168 ATCC 700819

Genome GCF_000009085.1 (Campylobacterota); 4 of 8 orthologous groups present.

- PdxB, 4-phosphoerythronate dehydrogenase (COG1052; EC 1.1.1.290): Cj0373 (YP_002343810.1, 311 aa)
- dxs, Deoxyxylulose-5-phosphate synthase (COG1154; EC 2.2.1.7): Cj0321 (YP_002343759.1, 615 aa)
- pdxA, 4-hydroxy-L-threonine phosphate dehydrogenase PdxA (COG1995; EC 1.1.1.262): Cj1239 (YP_002344630.1, 364 aa)
- pdxJ, Pyridoxine 5'-phosphate synthase PdxJ (COG0854; EC 2.6.99.2): Cj1238 (YP_002344629.1, 257 aa)
Not found in this genome: pdxK (COG2240), pdxH (COG0259), SNZ1 (COG0214), SNZ2 (COG0311)
